Amino acid metabolism > degradation > cysteine
Fragaria vesca, MapMan bin assignment (PLAZA 5.0)

Identifier: 4.2.6
Parent bin: Amino acid metabolism > degradation
Child terms with annotated genes: Amino acid metabolism > degradation > cysteine > mercaptopyruvate sulfurtransferase (1); Amino acid metabolism > degradation > cysteine > sulfur dioxygenase (1); Amino acid metabolism > degradation > cysteine > cysteine desulfhydrase (6)

Amino acid metabolism > degradation > cysteine > mercaptopyruvate sulfurtransferase (1):
- FvH4_3g14990

Amino acid metabolism > degradation > cysteine > sulfur dioxygenase (1):
FvH4_6g38610

Amino acid metabolism > degradation > cysteine > cysteine desulfhydrase (6):
- FvH4_6g08451
- FvH4_6g08442
- FvH4_4g04240
- FvH4_7g09780
- FvH4_6g08590
- FvH4_6g34050
